Pyruvate metabolism in Nocardia mikamii NBRC 108933
Subsystem of EMBL GEMs Nocardia mikamii NBRC 108933, a genome-scale metabolic model of Nocardia mikamii NBRC 108933. It holds 10 reactions and 18 genes.
The model file names no subsystems; reactions are grouped by the subsystem or pathway that their identifiers have in BiGG, VMH, KEGG or MetaCyc, so a group may be only a fragment of its pathway.

- Acetate + ATP <=> Acetyl phosphate + ADP in the cytosol. Acetate kinase (EC 2.7.2.15), encoded by WP_063001180.1.
- Acetyl-CoA + Phosphate <=> Acetyl phosphate + CoA in the cytosol. Phosphotransacetylase (EC 2.3.1.8), encoded by WP_063001181.1.
- Acetate + ATP + CoA => Acetyl-CoA + AMP + Diphosphate in the cytosol. Acetyl-CoA synthetase (EC 6.2.1.1), encoded by WP_062994571.1 or WP_062995922.1 or WP_062996795.1 or WP_062999720.1 or WP_063001606.1 or WP_084513347.1.
- Acetaldehyde + CoA + NAD+ <=> Acetyl-CoA + H+ + NADH in the cytosol. Acetaldehyde dehydrogenase (acetylating) (EC 1.2.1.10), encoded by WP_062994503.1 or WP_063002699.1.
- Acetol + H+ + NADPH => (S)-Propane-1,2-diol + NADP+ in the cytosol. Aldose reductase (acetol), no gene assigned.
- FAD + L-Malate => FADH2 + Oxaloacetate in the cytosol. (S)-Malate:(acceptor) oxidoreductase (EC 1.1.5.4), encoded by WP_063000913.1.
- Reduced glutathione + D-Lactaldehyde + NAD+ <=> H+ + (R)-S-Lactoylglutathione + NADH in the cytosol. D-Lactaldehyde NAD+ oxidoreductase (glutathione-formylating), encoded by WP_062995226.1.
- H+ + Pyruvate => Acetaldehyde + CO2 in the cytosol. Pyruvate decarboxylase (EC 4.1.1.1), encoded by WP_063000088.1.
- Acetaldehyde + H+ + NADH => Ethanol + NAD+ in the cytosol. Alcohol dehydrogenase  reverse rxn  acetaldehyde   ethanol (EC 1.1.1.71), encoded by WP_062997429.1 or WP_063002312.1.
- Ethanol + NAD+ <=> Acetaldehyde + H+ + NADH in the cytosol. Alcohol dehydrogenase (ethanol) (EC 1.1.1.71), encoded by WP_062995226.1 or WP_062997429.1 or WP_062998464.1 or WP_063001432.1 or WP_063001569.1 or WP_063002312.1.

Genes: WP_062994503.1, WP_063002699.1, WP_063001180.1, WP_062994571.1, WP_062995922.1, WP_062996795.1, WP_062999720.1, WP_063001606.1, WP_084513347.1, WP_062997429.1, WP_063002312.1, WP_062995226.1, WP_062998464.1, WP_063001432.1, WP_063001569.1, WP_063000913.1, WP_063001181.1, WP_063000088.1